# D-Amino acid metabolism - Meyerozyma guilliermondii
KEGG pathway pgu00470
Organism: Meyerozyma guilliermondii (Eukaryotes > Fungi > Ascomycetes > Pichiomycetes)
Projected from a reference pathway through KEGG orthologs, so not all of it need apply to this organism.
Class: Metabolism > Metabolism of other amino acids

Reactions:
  cis-4-Hydroxy-D-proline => 1-Pyrroline-4-hydroxy-2-carboxylate. cis-4-Hydroxy-D-proline + Oxygen <=> 1-Pyrroline-4-hydroxy-2-carboxylate + Hydrogen peroxide (R04221, EC 1.4.3.3). Catalysed by D-amino-acid oxidase: PGUG_00766, PGUG_05057, PGUG_04682, PGUG_03358, PGUG_02493.
  D-Arginine => D-Ornithine. D-Arginine + H2O <=> D-Ornithine + Urea (R02458, EC 3.5.3.10). Catalysed by guanidinobutyrase / D-arginase: PGUG_01199, PGUG_01200, PGUG_05660, PGUG_01690.
  D-Ornithine => 5-Amino-2-oxopentanoic acid. D-Ornithine + H2O + Oxygen <=> 5-Amino-2-oxopentanoic acid + Ammonia + Hydrogen peroxide (R02457, EC 1.4.3.3). Catalysed by D-amino-acid oxidase: PGUG_00766, PGUG_05057, PGUG_04682, PGUG_03358, PGUG_02493.
  D-Arginine => 5-Guanidino-2-oxopentanoate. D-Arginine + H2O + Oxygen <=> 5-Guanidino-2-oxopentanoate + Ammonia + Hydrogen peroxide (R02923, EC 1.4.3.3). Catalysed by D-amino-acid oxidase: PGUG_00766, PGUG_05057, PGUG_04682, PGUG_03358, PGUG_02493.
  D-Serine <=> Pyruvate. D-Serine <=> Pyruvate + Ammonia (R00221, EC 4.3.1.18). Catalysed by D-serine ammonia-lyase: PGUG_03285.
  D-Phenylalanine => N-Acetyl-D-phenylalanine. Acetyl-CoA + D-Phenylalanine <=> CoA + N-Acetyl-D-phenylalanine (R03903, EC 2.3.1.36). Catalysed by D-amino-acid N-acetyltransferase: PGUG_01637.
  D-Proline => 1-Pyrroline-2-carboxylate. D-Proline + Oxygen <=> 1-Pyrroline-2-carboxylate + Hydrogen peroxide (R02894, EC 1.4.3.3). Catalysed by D-amino-acid oxidase: PGUG_00766, PGUG_05057, PGUG_04682, PGUG_03358, PGUG_02493.
